Pathway: Pyruvate metabolism - Mucinivorans hirudinis
KEGG pathway rbc00620
Organism: Mucinivorans hirudinis (Prokaryotes > Bacteria > Bacteroidota > Mucinivorans)
The steps and any description are KEGG's general ones. This genome's genes are matched to them by orthology.
Class: Metabolism > Carbohydrate metabolism

Pyruvate oxidation, pyruvate => acetyl-CoA (module M00307, complete in this genome):
1. Pyruvate + Thiamin diphosphate => 2-(alpha-Hydroxyethyl)thiamine diphosphate. Reaction R00014. No gene is listed for this step.
2. 2-(alpha-Hydroxyethyl)thiamine diphosphate + Enzyme N6-(lipoyl)lysine => [Dihydrolipoyllysine-residue acetyltransferase] S-acetyldihydrolipoyllysine + Thiamin diphosphate. Reaction R03270. No gene is listed for this step.
3. [Dihydrolipoyllysine-residue acetyltransferase] S-acetyldihydrolipoyllysine <=> Acetyl-CoA + Enzyme N6-(dihydrolipoyl)lysine. Reaction R02569. No gene is listed for this step.
* Alternative to steps 1-3: Pyruvate => Acetyl-CoA. Pyruvate + CoA + NAD+ <=> Acetyl-CoA + CO2 + NADH + H+ (R00209, EC 1.2.1.104). Catalysed by dihydrolipoyl dehydrogenase: BN938_0188. Alternatively: 2 Reduced ferredoxin + Acetyl-CoA + CO2 + 2 H+ <=> 2 Oxidized ferredoxin + Pyruvate + CoA (R01196, EC 1.2.7.1, 1.2.7.11). Catalysed by 2-oxoglutarate/2-oxoacid ferredoxin oxidoreductase subunit alpha: BN938_0010, BN938_1601; 2-oxoglutarate/2-oxoacid ferredoxin oxidoreductase subunit beta: BN938_0011, BN938_1602; pyruvate-ferredoxin/flavodoxin oxidoreductase: BN938_2382. Alternatively: Pyruvate + CoA + Oxidized flavodoxin <=> Acetyl-CoA + CO2 + Reduced flavodoxin (R10866, EC 1.2.8.1). Catalysed by pyruvate-ferredoxin/flavodoxin oxidoreductase: BN938_2382.
4. Enzyme N6-(dihydrolipoyl)lysine <=> Enzyme N6-(lipoyl)lysine. Enzyme N6-(dihydrolipoyl)lysine + NAD+ <=> Enzyme N6-(lipoyl)lysine + NADH + H+ (R07618, EC 1.8.1.4). Catalysed by dihydrolipoyl dehydrogenase: BN938_0188.

Phosphate acetyltransferase-acetate kinase pathway, acetyl-CoA => acetate (module M00579, complete in this genome):
1. Acetyl-CoA <=> Acetyl phosphate. Acetyl-CoA + Orthophosphate <=> CoA + Acetyl phosphate (R00230, EC 2.3.1.8). Catalysed by phosphate acetyltransferase: BN938_0735.
2. Acetyl phosphate <=> Acetate. ATP + Acetate <=> ADP + Acetyl phosphate (R00315, EC 2.7.2.1). Catalysed by acetate kinase: BN938_0736.

CAM (Crassulacean acid metabolism), light (module M00169, complete in this genome):
1. (S)-Malate <=> Pyruvate + CO2. (S)-Malate + NADP+ <=> Pyruvate + CO2 + NADPH + H+ (R00216, EC 1.1.1.40). Catalysed by malate dehydrogenase (oxaloacetate-decarboxylating)(NADP+): BN938_1133.
2. Pyruvate <=> Phosphoenolpyruvate. ATP + Pyruvate + Orthophosphate <=> AMP + Phosphoenolpyruvate + Diphosphate (R00206, EC 2.7.9.1). Catalysed by pyruvate, orthophosphate dikinase: BN938_1367.

Further reactions:
* Oxaloacetate <=> (S)-Malate. (S)-Malate + NAD+ <=> Oxaloacetate + NADH + H+ (R00342, EC 1.1.1.37). Catalysed by malate dehydrogenase: BN938_2168.
* Phosphoenolpyruvate => Pyruvate. ATP + Pyruvate <=> ADP + Phosphoenolpyruvate (R00200, EC 2.7.1.40). Catalysed by pyruvate kinase: BN938_2088.
* Acetyl-CoA => alpha-Isopropylmalate. alpha-Isopropylmalate + CoA <=> Acetyl-CoA + 3-Methyl-2-oxobutanoic acid + H2O (R01213, EC 2.3.3.13). Catalysed by 2-isopropylmalate synthase: BN938_1477.
* Oxaloacetate <=> Phosphoenolpyruvate. ATP + Oxaloacetate <=> ADP + Phosphoenolpyruvate + CO2 (R00341, EC 4.1.1.49). Catalysed by phosphoenolpyruvate carboxykinase (ATP): BN938_1193.
* Phosphoenolpyruvate => Pyruvate. Nucleoside triphosphate + Pyruvate <=> NDP + Phosphoenolpyruvate (R02320, EC 2.7.1.40). Catalysed by pyruvate kinase: BN938_2088.
* Oxaloacetate => Pyruvate. Oxaloacetate + 2 Sodium cation <=> Pyruvate + CO2 + 2 Sodium cation (R12212, EC 7.2.4.2). Catalysed by carboxybiotin decarboxylase: BN938_2780.
* (S)-Malate <=> Fumarate. (S)-Malate <=> Fumarate + H2O (R01082, EC 4.2.1.2). Catalysed by fumarate hydratase, class I: BN938_1364.
* (R)-S-Lactoylglutathione => (R)-Lactate. (R)-S-Lactoylglutathione + H2O <=> Glutathione + (R)-Lactate (R01736, EC 3.1.2.6). Catalysed by hydroxyacylglutathione hydrolase: BN938_2230.

Modules complete in this genome:
* Phosphate acetyltransferase-acetate kinase pathway, acetyl-CoA => acetate (M00579)
* Pyruvate oxidation, pyruvate => acetyl-CoA (M00307)
* CAM (Crassulacean acid metabolism), light (M00169)
